UDP-alpha-D-glucuronate biosynthesis in Lentzea albidocapillata

Class: Nucleotide-sugar biosynthesis. Proteins placed by automatic annotation (unreviewed entries).

Sub-pathway: UDP-alpha-D-glucuronate from UDP-alpha-D-glucose
Step 1 of 1: UDP-glucose 6-dehydrogenase (EC 1.1.1.22). Genes: SAMN05660733_00348 (A0A1W1ZZK1), SAMN05660733_05932 (A0A1W2FF81)
  UDP-alpha-D-glucose + 2 NAD(+) + H2O = UDP-alpha-D-glucuronate + 2 NADH + 3 H(+) [RHEA:23596]
